Oxidative phosphorylation in Manganibacter manganicus

Class: Energy metabolism. Proteins placed by automatic annotation (unreviewed entries).

Member: cytochrome-c oxidase (EC 7.1.1.9). Genes: BFN67_04955 (A0A1V8RM27), BFN67_03655 (A0A1V8RNF3), BFN67_03155 (A0A1V8RRY6)
  4 Fe(II)-[cytochrome c] + O2 + 8 H(+)(in) = 4 Fe(III)-[cytochrome c] + 2 H2O + 4 H(+)(out) [RHEA:11436]
Other members. Genes: BFN67_03165 (A0A1V8RRW2)
